3-deoxy-D-manno-octulosonate biosynthesis in Pseudodesulfovibrio hydrargyri

Class: Carbohydrate biosynthesis. Proteins placed by automatic annotation (unreviewed entries).

Sub-pathway: 3-deoxy-D-manno-octulosonate from D-ribulose 5-phosphate
Step 2 of 3: 3-deoxy-8-phosphooctulonate synthase (EC 2.5.1.55). Genes: kdsA (BerOc1_00061, A0A1J5NEG8)
  D-arabinose 5-phosphate + phosphoenolpyruvate + H2O = 3-deoxy-alpha-D-manno-2-octulosonate-8-phosphate + phosphate [RHEA:14053]
